Organism: Canis familiaris

Inferred computationally, by protein orthology, from the curated human pathway; names of forms and residue numbers follow that pathway's proteins.

Steps in order:

Step 1. Cleavage of ERBB4m80 by gamma-scretase complex
Reaction: ERBB4m80 [plasma membrane] => E4ICD [cytosol]
Catalysed by: gamma-secretase complex [plasma membrane], endopeptidase activity
Where:
  ERBB4m80 = any of ERBB4jmAcyt1m80 dimer, ERBB4jmAcyt2m80 dimer
  ERBB4jmAcyt1m80 dimer = complex of 2 phospho-ERBB4(642-1308) {O4'-phospho-L-tyrosine at 1056, O4'-phospho-L-tyrosine at 1188, O4'-phospho-L-tyrosine at 1242}
  ERBB4jmAcyt2m80 dimer = complex of 2 phospho-ERBB4(642-1292) {O4'-phospho-L-tyrosine at 1172, O4'-phospho-L-tyrosine at 1226}
  E4ICD = any of ERBB4jmAcyt1s80 dimer, ERBB4jmAcyt2s80 dimer
  ERBB4jmAcyt1s80 dimer = complex of 2 phospho-ERBB4(676-1308) {O4'-phospho-L-tyrosine at 1056, O4'-phospho-L-tyrosine at 1188, O4'-phospho-L-tyrosine at 1242}
  ERBB4jmAcyt2s80 dimer = complex of 2 phospho-ERBB4(676-1292) {O4'-phospho-L-tyrosine at 1172, O4'-phospho-L-tyrosine at 1226}
  gamma-secretase complex = complex of PSEN, PSENEN, NCSTN, APH-1
  PSEN = any of PSEN2, PSEN1
  PSEN2 = complex of PSEN2(1-297), PSEN2(298-448)
  PSEN1 = complex of PSEN1(1-298), PSEN1(299-467)
  APH-1 = any of APH1B, APH1A
References, PMID: 11679632
Followed by: step 4, step 9, step 6, step 2, step 8

Step 2. ERBB4s80 binds STAT5A
Reaction: E4ICD + p-Y694-STAT5A homodimer => ERBB4s80:p-Y694-STAT5A
Location: cytosol
Where:
  p-Y694-STAT5A homodimer = complex of 2 phospho-STAT5A
  phospho-STAT5A: with O4'-phospho-L-tyrosine at 694
  ERBB4s80:p-Y694-STAT5A = complex of E4ICD, p-Y694-STAT5A homodimer
References, PMID: 18653779, 15534001
Followed by: step 3

Step 3. ERBB4s80:STAT5A complex translocates to the nucleus
Reaction: ERBB4s80:p-Y694-STAT5A [cytosol] => ERBB4s80:p-Y694-STAT5A [nucleoplasm]
References, PMID: 18653779, 15534001

Step 4. Translocation of ERBB4s80 to the nucleus
Reaction: E4ICD [cytosol] => ERBB4s80 [nucleoplasm]
Inhibitors (-): ERBB4s80:MyrG-p-Y419-SRC [plasma membrane]
Where:
  ERBB4s80 = any of ERBB4jmAcyt1s80 dimer, ERBB4jmAcyt2s80 dimer
  ERBB4s80:MyrG-p-Y419-SRC = complex of E4ICD, phospho-SRC {N-myristoylglycine at 2, O4'-phospho-L-tyrosine at 419}
References, PMID: 23230144, 11679632
Followed by: step 5

Step 5. ERBB4s80 forms a complex with estrogen receptor ESR1
Reaction: ERBB4s80 + ESR1 dimer:ESTG => ERBB4s80:ESR1:estrogen
Location: nucleoplasm
Where:
  ESR1 dimer:ESTG = complex of ESR1 homodimer, 2 ESTG
  ESR1 homodimer = complex of 2 ESR1
  ESTG = estrogen
  ERBB4s80:ESR1:estrogen = complex of ERBB4s80, ESR1 dimer:ESTG
References, PMID: 16912174
Follows, from another pathway: ESR dimerizes

Step 6. ERBB4s80 binds YAP1
Reaction: E4ICD + A0A8I3MNH4 => ERBB4s80:YAP1
Location: cytosol
Where:
  ERBB4s80:YAP1 = complex of E4ICD, A0A8I3MNH4
References, PMID: 15023535, 19047365, 12807903
Followed by: step 7

Step 7. Translocation of ERBB4s80:YAP1 complex to the nucleus
Reaction: ERBB4s80:YAP1 [cytosol] => ERBB4s80:YAP1 [nucleoplasm]
References, PMID: 16061658, 15023535, 12807903

Step 8. WWOX binds ERBB4s80
Reaction: E4ICD + WWOX => ERBB4s80:WWOX
Location: cytosol
Where:
  ERBB4s80:WWOX = complex of E4ICD, WWOX
References, PMID: 16061658, 24308844, 19047365

Step 9. Translocation of cytosolic ERBB4s80 to mitochondrial matrix
Reaction: E4ICD [cytosol] => E4ICD [mitochondrial matrix]
References, PMID: 16778220

Members (12): A0A8I3MNH4, APH1A, APH1B, ERBB4, ESR1, NCSTN, PSEN1, PSEN2, PSENEN, SRC, STAT5A, WWOX

Pathway: Nuclear signaling by ERBB4
Reactome R-CFA-1251985

Parent pathway: Signaling by ERBB4

References, PMID: 16061658, 23230144, 18653779, 15023535, 17018285, 11679632, 12869563, 16912174, 16778220, 10744726, 12807903, 15534001